One subsystem of EMBL GEMs Sphingobacterium spiritivorum ATCC 33861, a genome-scale metabolic model of Sphingobacterium spiritivorum ATCC 33861: 19 reactions and 24 genes.
The model file names no subsystems; reactions are grouped by the subsystem or pathway that their identifiers have in BiGG, VMH, KEGG or MetaCyc, so a group may be only a fragment of its pathway.

1. Alcohol dehydrogenase (ethanol, NADP), EC 1.1.1.1, 1.1.1.184, 1.1.1.2
   Ethanol + Nicotinamide adenine dinucleotide phosphate ⇌ Acetaldehyde + H+ + Nicotinamide adenine dinucleotide phosphate - reduced  (cytosol)
   Genes: I6J01_RS01095 [WP_037459905_1]

2. Enolase, EC 4.2.1.11
   D-Glycerate 2-phosphate ⇌ H2O + Phosphoenolpyruvate  (cytosol)
   Genes: eno [WP_002993729_1]

3. Pyruvate kinase, EC 2.7.1.40
   ADP + H+ + Phosphoenolpyruvate → ATP + Pyruvate  (cytosol)
   Genes: fabF [WP_002997524_1] or pyk [WP_002997531_1]

4. Glucose-1-phosphatase, EC 3.1.3.10
   D-Glucose 1-phosphate + H2O → D-Glucose + Phosphate  (periplasm)
   Genes: I6J01_RS16085 [WP_003001899_1]

5. Glycine-cleavage complex, EC 1.8.1.4
   Nicotinamide adenine dinucleotide + Dihydrolipolprotein → H+ + Nicotinamide adenine dinucleotide - reduced + Lipoylprotein  (cytosol)
   Genes: lpdA [WP_002996816_1] or I6J01_RS13850 [WP_002999052_1]

6. Hexokinase (D-glucose:ATP), EC 2.7.1.2
   ATP + D-Glucose → ADP + D-Glucose 6-phosphate + H+  (cytosol)
   Genes: I6J01_RS02410 [WP_002993404_1] or I6J01_RS11380 [WP_002997061_1]

7. Glucose-6-phosphate isomerase, EC 5.3.1.9
   D-Glucose 6-phosphate ⇌ D-Fructose 6-phosphate  (cytosol)
   Genes: pgi [WP_003000173_1]

8. Phosphofructokinase, EC 2.7.1.11
   ATP + D-Fructose 6-phosphate → ADP + D-Fructose 1,6-bisphosphate + H+  (cytosol)
   Genes: pfkA [WP_002998108_1] or pfkA [WP_002998721_1]

9. Fructose-bisphosphate aldolase, EC 4.1.2.13
   D-Fructose 1,6-bisphosphate ⇌ Dihydroxyacetone phosphate + Glyceraldehyde 3-phosphate  (cytosol)
   Genes: fbaA [WP_002995594_1] or I6J01_RS18910 [WP_037459730_1]

10. Triose-phosphate isomerase, EC 5.3.1.1
   Dihydroxyacetone phosphate ⇌ Glyceraldehyde 3-phosphate  (cytosol)
   Genes: tpiA [WP_002995692_1] or I6J01_RS12970 [WP_002999473_1]

11. Glyceraldehyde-3-phosphate dehydrogenase, EC 1.2.1.59
   Glyceraldehyde 3-phosphate + Nicotinamide adenine dinucleotide + Phosphate ⇌ 3-Phospho-D-glyceroyl phosphate + H+ + Nicotinamide adenine dinucleotide - reduced  (cytosol)
   Genes: I6J01_RS09580 [WP_002997907_1] or gap [WP_002998727_1] or gap [WP_003001421_1]

12. Phosphoglycerate kinase, EC 2.7.2.3
   3-Phospho-D-glycerate + ATP ⇌ 3-Phospho-D-glyceroyl phosphate + ADP  (cytosol)
   Genes: I6J01_RS12970 [WP_002999473_1]

13. Fructose-bisphosphatase, EC 3.1.3.11
   D-Fructose 1,6-bisphosphate + H2O → D-Fructose 6-phosphate + Phosphate  (cytosol)
   Genes: fbp [WP_002996918_1]

14. Phosphoglycerate mutase, EC 5.4.2.12
   D-Glycerate 2-phosphate ⇌ 3-Phospho-D-glycerate  (cytosol)
   Genes: I6J01_RS19540 [WP_002995033_1] or I6J01_RS13805 [WP_002999073_1] or WP_003001470.1

15. 1,4-alpha-glucan branching enzyme (glycogen -> bglycogen), EC 2.4.1.18
   Glycogen → Branching glycogen  (cytosol)
   Genes: glgB [WP_003001892_1]

16. Glycogen debranching enzyme (bglycogen -> glycogen), EC 2.4.1.18
   Branching glycogen → Glycogen  (cytosol)

17. Glycogen phosphorylase
   Glycogen + Phosphate → D-Glucose 1-phosphate  (cytosol)
   Genes: glgB [WP_003001892_1]

18. Glucose-1-phosphate adenylyltransferase, EC 2.7.7.27
   ATP + D-Glucose 1-phosphate + H+ → ADPglucose + Diphosphate  (cytosol)
   Genes: I6J01_RS16085 [WP_003001899_1]

19. Glycogen synthase (ADPGlc), EC 2.4.1.21
   ADPglucose → ADP + Glycogen + H+  (cytosol)
   Genes: bshA [WP_002992708_1] or I6J01_RS16080 [WP_003001895_1]

Subsystem: Glycolysis / Gluconeogenesis